Fatty acid biosynthesis in Paracoccus sigandri

Class: Lipid metabolism. Proteins placed by automatic annotation (unreviewed entries).

Member: enoyl-[acyl-carrier-protein] reductase (NADH) (EC 1.3.1.9). Genes: D3P05_21080 (A0A418ZV64), fabI (D3P05_02105, A0A419ABR9)
  a 2,3-saturated acyl-[ACP] + NAD(+) = a (2E)-enoyl-[ACP] + NADH + H(+) [RHEA:10240]
Member: beta-ketoacyl-[acyl-carrier-protein] synthase III (EC 2.3.1.180). Genes: fabH (D3P05_21390, A0A418ZVJ3)
  malonyl-[ACP] + acetyl-CoA + H(+) = 3-oxobutanoyl-[ACP] + CO2 + CoA [RHEA:12080]
Member: 3-hydroxyacyl-[acyl-carrier-protein] dehydratase (EC 4.2.1.59). Genes: D3P05_21070 (A0A418ZW00)
  a (3R)-hydroxyacyl-[ACP] = a (2E)-enoyl-[ACP] + H2O [RHEA:13097]
Member: 3-oxoacyl-[acyl-carrier-protein] reductase (EC 1.1.1.100). Genes: fabG (D3P05_18200, A0A419A0P5)
  a (3R)-hydroxyacyl-[ACP] + NADP(+) = a 3-oxoacyl-[ACP] + NADPH + H(+) [RHEA:17397]
Member: beta-ketoacyl-[acyl-carrier-protein] synthase I (EC 2.3.1.41); beta-ketoacyl-[acyl-carrier-protein] synthase II (EC 2.3.1.179). Genes: fabF (D3P05_23710, A0A418ZQU8)
  a fatty acyl-[ACP] + malonyl-[ACP] + H(+) = a 3-oxoacyl-[ACP] + holo-[ACP] + CO2 [RHEA:22836]
  (9Z)-hexadecenoyl-[ACP] + malonyl-[ACP] + H(+) = 3-oxo-(11Z)-octadecenoyl-[ACP] + holo-[ACP] + CO2 [RHEA:55040]
Other members. Genes: acpP (D3P05_18195, A0A419A0U0), D3P05_06850 (A0A419A936)
